# Biotin metabolism - Vibrio sabulosilitoris MAO6
KEGG pathway vsb00780
Organism: Vibrio sabulosilitoris MAO6
The steps and any description are KEGG's general ones. This genome's genes are matched to them by orthology.
Only part of this genome's gene assignments is listed here.
Class: Metabolism > Metabolism of cofactors and vitamins

Reactions
- Malonyl-[acp] methyl ester => 3-Ketoglutaryl-[acp] methyl ester. Malonyl-[acp] methyl ester + Malonyl-[acyl-carrier protein] <=> 3-Ketoglutaryl-[acp] methyl ester + CO2 + Acyl-carrier protein (R10115, EC 2.3.1.179, 2.3.1.41). Catalysed by 3-oxoacyl-[acyl-carrier-protein] synthase I: fabB (MAO6_12630); 3-oxoacyl-[acyl-carrier-protein] synthase II: fabF (MAO6_13180).
- Glutaryl-[acp] methyl ester => 3-Ketopimeloyl-[acp] methyl ester. Glutaryl-[acp] methyl ester + Malonyl-[acyl-carrier protein] <=> 3-Ketopimeloyl-[acp] methyl ester + CO2 + Acyl-carrier protein (R10119, EC 2.3.1.179, 2.3.1.41). Catalysed by 3-oxoacyl-[acyl-carrier-protein] synthase I: fabB; 3-oxoacyl-[acyl-carrier-protein] synthase II: fabF.
- Pimeloyl-[acyl-carrier protein] methyl ester => Pimeloyl-[acyl-carrier protein]. Pimeloyl-[acyl-carrier protein] methyl ester + H2O <=> Pimeloyl-[acyl-carrier protein] + Methanol (R09725, EC 3.1.1.85). Catalysed by pimeloyl-[acyl-carrier protein] methyl ester esterase: bioH (MAO6_05320).
